A KEGG organism pathway
Organism: Spiribacter salinus (Prokaryotes > Bacteria > other Gammaproteobacteria > Spiribacter)
Derived from the reference map by orthology, which does not show that the pathway is active here.

[Genes]
SPISAL_00450: OmpA/MotB domain-containing protein [K02557]
SPISAL_00530: RpoD family RNA polymerase sigma factor [K03086]
SPISAL_06995: RNA polymerase sigma-54 subunit RpoN [K03092]

This pathway is Flagellar assembly - Spiribacter salinus.
KEGG pathway ssal02040
Class: Cellular Processes > Cell motility
